A KEGG organism pathway
Organism: Takifugu flavidus (sansaifugu) (Eukaryotes > Animals > Fishes > other Teleostei)
Derived from the reference map by orthology, which does not show that the pathway is active here.

Reaction sequence 1 (genes listed for only part of it)
1. [Protein]-L-serine + UDP-N-acetyl-D-galactosamine => Tn antigen. UDP-N-acetyl-D-galactosamine + [Protein]-L-serine <=> UDP + Tn antigen (R05907, EC 2.4.1.41). Catalysed by polypeptide N-acetylgalactosaminyltransferase: galnt11 (130513815), galnt14 (130516509), galnt4 (130517931), galnt12 (130517932), 130518293, 130519118, galnt18b (130521316), galnt2 (130521872), galnt3 (130522257), 130525759, galnt9 (130525995), galnt7 (130526788), galnt6 (130530123), galnt13 (130530606), galnt1 (130532132), galnt17 (130534605), 130536326, 130537393, 130537770, galnt16 (130540250).
2. Tn antigen => Thomsen-Friedenreich antigen. UDP-D-galactose + Tn antigen <=> UDP + Thomsen-Friedenreich antigen (R05908, EC 2.4.1.122). Catalysed by glycoprotein-N-acetylgalactosamine 3-beta-galactosyltransferase: c1galt1lb (130524071), c1galt1la (130530212); C1GALT1-specific chaperone 1: c1galt1c1 (130531423).
3. Thomsen-Friedenreich antigen => (Gal)1 (GalNAc)1 (GlcNAc)1 (Ser/Thr)1. UDP-N-acetyl-D-glucosamine + Thomsen-Friedenreich antigen <=> UDP + G00025 (R05912, EC 2.4.1.102). Catalysed by beta-1,3-galactosyl-O-glycosyl-glycoprotein beta-1,6-N-acetylglucosaminyltransferase: 130525727; N-acetylglucosaminyltransferase 3, mucin type: gcnt3 (130536271); beta-1,6-N-acetylglucosaminyltransferase 4: 130516958, gcnt4a (130525562).
4. From the product of step 1: Tn antigen => (GalNAc)1 (GlcNAc)1 (Ser/Thr)1. Reaction R05909. No gene is listed for this step.
5. (GalNAc)1 (GlcNAc)1 (Ser/Thr)1 => (GalNAc)1 (GlcNAc)2 (Ser/Thr)1. UDP-N-acetyl-D-glucosamine + G00028 <=> UDP + G00029 (R05915, EC 2.4.1.148). Catalysed by N-acetylglucosaminyltransferase 3, mucin type: gcnt3.
6. From the product of step 1: Tn antigen => (GalNAc)1 (GlcNAc)1 (Ser/Thr)1. UDP-N-acetyl-D-glucosamine + Tn antigen <=> UDP + G00031 (R05910, EC 2.4.1.102). Catalysed by beta-1,3-galactosyl-O-glycosyl-glycoprotein beta-1,6-N-acetylglucosaminyltransferase: 130525727.

Further reactions
  Thomsen-Friedenreich antigen => Sialyl T antigen. CMP-N-acetylneuraminate + Thomsen-Friedenreich antigen <=> CMP + Sialyl T antigen (R05913, EC 2.4.3.4). Catalysed by beta-galactoside alpha-2,3-sialyltransferase (sialyltransferase 4A): 130518051; beta-galactoside alpha-2,3-sialyltransferase (sialyltransferase 4B): st3gal2 (130536586).
  Sialyl T antigen => (Gal)1 (GalNAc)1 (Neu5Ac)2 (Ser/Thr)1. CMP-N-acetylneuraminate + Sialyl T antigen <=> CMP + G00027 (R05914, EC 2.4.3.3, 2.4.3.7). Catalysed by N-acetylgalactosaminide alpha-2,6-sialyltransferase (sialyltransferase 7C): st6galnac3 (130538541); N-acetylgalactosaminide alpha-2,6-sialyltransferase (sialyltransferase 7D): st6galnac4 (130517095); alpha-N-acetylgalactosaminide alpha-2,6-sialyltransferase (sialyltransferase 7B): 130529579, 130530644, 130536199.
  Thomsen-Friedenreich antigen => (Gal)1 (GalNAc)1 (Neu5Ac)1 (Ser/Thr)1. CMP-N-acetylneuraminate + Thomsen-Friedenreich antigen <=> CMP + G10794 (R12704, EC 2.4.3.3). Catalysed by alpha-N-acetylgalactosaminide alpha-2,6-sialyltransferase (sialyltransferase 7B): 130529579, 130530644, 130536199.
  Thomsen-Friedenreich antigen => (Gal)1 (GalNAc)1 (GlcNAc)1 (Ser/Thr)1. UDP-N-acetyl-D-glucosamine + Thomsen-Friedenreich antigen <=> UDP + G13153 (R12705). Catalysed by beta-1,3-N-acetylglucosaminyltransferase 3: 130528986, 130528987, 130528989.
  (GalNAc)1 (GlcNAc)1 (Ser/Thr)1 => (Gal)1 (GalNAc)1 (GlcNAc)1 (Ser/Thr)1. UDP-D-galactose + G00031 <=> UDP + G00032 (R07628, EC 2.4.1.-). Catalysed by beta-1,4-galactosyltransferase 5: b4galt5 (130529551).

This pathway is Mucin type O-glycan biosynthesis - Takifugu flavidus (sansaifugu).
KEGG pathway tfs00512
Class: Metabolism > Glycan biosynthesis and metabolism
